# BMPR1B
Organism: Canis lupus familiaris

Ligands in cell-cell communication lists:
1. BMP10: listed by ConnectomeDB2025; inferred from the human pair; PMID 16049014
2. BMP15: listed by ConnectomeDB2025; inferred from the human pair; PMID 12419820, 22294741
3. BMP2: listed by ConnectomeDB2025; inferred from the human pair; PMID 10712517, 19735544, 19956691, 21702718, 7811286, 9748228, 9872992
4. BMP4: listed by ConnectomeDB2025; inferred from the human pair; PMID 11282024, 7811286, 8006002
5. BMP6: listed by ConnectomeDB2025; inferred from the human pair; PMID 10504300
6. BMP7 (Bone morphogenetic protein 7 (Fragment)): listed by ConnectomeDB2025; inferred from the human pair; PMID 19735544, 8006002, 8605097
7. GDF5: listed by ConnectomeDB2025; inferred from the human pair; PMID 11282024, 15569154, 19735544, 19956691, 8702914
8. GDF6: listed by ConnectomeDB2025; inferred from the human pair; PMID 16049014, 21702718, 9525338
9. GDF7: listed by ConnectomeDB2025; inferred from the human pair; PMID 16049014, 21702718